Organism: Capsicum annuum
Source: CannuumCyc enzyme list, placed on PMN pathways by enzyme name (computationally predicted pathway/genome database)

Steps:
1. a CDP-diacylglycerol + myo-inositol => a 1-phosphatidyl-1D-myo-inositol + CMP + H+ (EC 2.7.8.11)
   enzyme: phosphatidylinositol synthase, encoded by CA01g30580
2. a 1-phosphatidyl-1D-myo-inositol + ATP => a 1-phosphatidyl-1D-myo-inositol 4-phosphate + ADP + H+ (EC 2.7.1.67)
   enzyme: phosphatidylinositol 4-kinase, encoded by CA11g02840, CA12g07930, CA12g07940, CA12g07950, CA12g19350, CA12g19360, CA04g00830, CA10g22180, CA00g64740, CA00g84060, CA03g19760, CA05g11850, CA05g12380, CA06g15920
3. a 1-phosphatidyl-1D-myo-inositol 4-phosphate + ATP => a 1-phosphatidyl-1D-myo-inositol 4,5-bisphosphate + ADP + H+ (EC 2.7.1.68)
   enzyme: phosphatidylinositol 4 phosphate 5 kinase, encoded by CA10g11640, CA10g18990, CA00g01540, CA00g18720, CA10g21660, CA10g21670, CA00g41060, CA01g06650, CA00g73600, CA03g11250, CA03g11260, CA04g10480, CA05g01010, CA06g12140, CA08g08750, CA09g12430
4. a 1-phosphatidyl-1D-myo-inositol 5-phosphate + ATP => a 1-phosphatidyl-1D-myo-inositol 4,5-bisphosphate + ADP + H+ (EC 2.7.1.149)
   no enzyme is linked to this step in the database
5. a 1-phosphatidyl-1D-myo-inositol 4,5-bisphosphate + H2O => a 1,2-diacyl-sn-glycerol + D-myo-inositol (1,4,5)-trisphosphate + H+ (EC 3.1.4.11)
   enzyme: 1-phosphatidylinositol-4,5-bisphosphate phosphodiesterase, encoded by CA10g08530, CA03g00820, CA03g12720, CA05g14740, CA06g05330, CA06g07750, CA06g25360
   follows step 3

Genes (38): CA01g30580, CA11g02840, CA12g07930, CA12g07940, CA12g07950, CA12g19350, CA12g19360, CA04g00830, CA10g22180, CA00g64740, CA00g84060, CA03g19760, CA05g11850, CA05g12380, CA06g15920, CA10g11640, CA10g18990, CA00g01540, CA00g18720, CA10g21660, CA10g21670, CA00g41060, CA01g06650, CA00g73600, CA03g11250, CA03g11260, CA04g10480, CA05g01010, CA06g12140, CA08g08750, CA09g12430, CA10g08530, CA03g00820, CA03g12720, CA05g14740, CA06g05330, CA06g07750, CA06g25360

This is the pathway D-myo-inositol (1,4,5)-trisphosphate biosynthesis

Identifier: PWY-6351
Synonyms: IP3 biosynthesis
Pathway class: Cyclitol Biosynthesis
Linked pathways: D-myo-inositol (1,4,5)-trisphosphate -> D-myo-inositol (1,3,4)-trisphosphate biosynthesis; myo-inositol -> myo-inositol biosynthesis
Evidence in the reference record: computational

Summary (from the reference record of this pathway):
General Background myo-Inositol-containing phospholipids play an important role in the control of cellular functions within eukaryotic cells, being part of the intracellular signal transductions pathways from various regulators, including hormones, neurotransmitters, growth factors, and serum [PMID 164246]. When these regulators interact with their receptors in cell membranes, they induce the hydrolysis of certain phosphoinositides to produce second messenger molecules. A particularly important reaction is the cleavage of 1-phosphatidyl-1D-myo-inositol 4,5-bisphosphate, which produces two important secondary messaengers. One of the cleavage products, D-myo-inositol (1,4,5)-trisphosphate, mobilizes Ca2+ ions from intracellular vesicular stores [PMID 6605482, 6146314] while the other product, 1,2-diacyl-sn-glycerol, activates protein kinase C [PMID 438153, 6232463], resulting in a variety of biochemical and pharmacological responses. The second messengers derived from inositol phospholipids are crucial for initiation of cellular activation, proliferation, differentiation and apoptosis. Variability in the sensitivity of individual receptors to D-myo-inositol (1,4,5)-trisphosphate is a key factor that determines whether transient fluxes of Ca2+ release are destined to remain a localized phenomenon, or instead are recruited to produce calcium waves that sweep across the cell. About This Pathway Phosphatidylinositol is synthesized from CDP-diacylglycerol and myo-inositol by phosphatidylinositol synthase. This compound can be phosphorylated by several kinases. In this pathway, it is converted by phosphatidylinositol 4-kinase enzymes to phosphatidylinositol 4-phosphate, which is phosphorylated again by phosphatidylinositol-4-phosphate 5-kinases to form phosphatidylinositol 4,5-bisphosphate. Even though it has been shown that phosphatidylinositol 4,5-bisphosphate is also synthesized from phosphatidylinositol 5-phosphate [PMID 9367159], it is generally accepted that the majority of the phosphatidylinositol 4,5-bisphosphate in mammalian cells comes from phosphatidylinositol 4-phosphate phosphorylation [PMID 12897244]. The last step in this pathway, which is the most important, is catalyzed by phospholipase C enzymes. These enzymes, acting in response to receptor activation, cleave phosphatidylinositol-4,5-bisphosphate to 1,2-diacylglycerol (DAG) and D-myo-inositol (1,4,5)-trisphosphate (IP3). This signal transduction pathway is common to all eukaryotes, and these enzymes are found from yeast to mammals [PMID 4301226]. However, while yeast only have one or two isoform for each enzyme, mammals have very many isoforms (not all of which are presented here) that are expressed in different tissues and under different circumstances. The presence of so many isoforms enables the transducton of multiple signals without interference in complex networks of signaling cascades that are not yet well understood [PMID 18341203]. For example, humans have at least four isoforms of phosphatidylinositol 4-kinase, four isoforms of phosphatidylinositol-4-phosphate 5-kinase, and eleven isoforms of phospholipase C enzymes that belong to at least six distinct classes [PMID 11395409, 12117804, 17895620].
